Organism: Marine Group I thaumarchaeote SCGC AAA799-P11. Proteins placed by automatic annotation (unreviewed entries).

Sub-pathway: FMN from riboflavin (CTP route)
Step 1 of 1: CTP-dependent riboflavin kinase (EC 2.7.1.161). Genes: ribK (AAA799P11_00574, A0A087S1I1)
  riboflavin + CTP = CDP + FMN + H(+) [RHEA:25021]

Pathway: FMN biosynthesis (cofactor biosynthesis) in Marine Group I thaumarchaeote SCGC AAA799-P11.
